Molybdopterin biosynthesis in Silvimonas terrae

Class: Cofactor biosynthesis. Proteins placed by automatic annotation (unreviewed entries).

Member: molybdopterin synthase (EC 2.8.1.12). Genes: HNQ50_002824 (A0A840RGB6)
  2 [molybdopterin-synthase sulfur-carrier protein]-C-terminal-Gly-aminoethanethioate + cyclic pyranopterin phosphate + H2O = molybdopterin + 2 [molybdopterin-synthase sulfur-carrier protein]-C-terminal Gly-Gly + 2 H(+) [RHEA:26333]
Member: molybdopterin adenylyltransferase (EC 2.7.7.75). Genes: HNQ50_000940 (A0A840RCF7)
  molybdopterin + ATP + H(+) = adenylyl-molybdopterin + diphosphate [RHEA:31331]
Member: molybdopterin molybdotransferase (EC 2.10.1.1). Genes: HNQ50_002826 (A0A840REY5)
  adenylyl-molybdopterin + molybdate = Mo-molybdopterin + AMP + H(+) [RHEA:35047]
Member: GTP 3',8-cyclase (EC 4.1.99.22). Genes: moaA (HNQ50_003296, A0A840RJY2)
  GTP + AH2 + S-adenosyl-L-methionine = (8S)-3',8-cyclo-7,8-dihydroguanosine 5'-triphosphate + 5'-deoxyadenosine + L-methionine + A + H(+) [RHEA:49576]
Member: cyclic pyranopterin monophosphate synthase (EC 4.6.1.17); molybdenum cofactor guanylyltransferase (EC 2.7.7.77). Genes: mobA (HNQ50_002823, A0A840RIE1)
  (8S)-3',8-cyclo-7,8-dihydroguanosine 5'-triphosphate = cyclic pyranopterin phosphate + diphosphate [RHEA:49580]
  Mo-molybdopterin + GTP + H(+) = Mo-molybdopterin guanine dinucleotide + diphosphate [RHEA:34243]
